KBase model GCF_000014005.1: Carotenoid biosynthesis
Organism: Candidatus Koribacter versatilis Ellin345
3 reactions and 1 gene.
The model file names no subsystems; reactions are grouped by the subsystem or pathway that their identifiers have in BiGG, VMH, KEGG or MetaCyc, so a group may be only a fragment of its pathway.

1. Geranylgeranyl-diphosphate:geranylgeranyl-diphosphate geranylgeranyltransferase (rxn01489_c0), EC 2.5.1.32, 2.5.1.99
   2 Geranylgeranyl diphosphate → PPi + H+ + Prephytoene diphosphate  (cytosol)
   Genes: ACID345_RS08950

2. prephytoene diphosphate:geranylgeranyl-diphosphate geranylgeranyltransferase (rxn02945_c0), EC 2.5.1.32
   Prephytoene diphosphate → PPi + H+ + 15-cis-Phytoene  (cytosol)
   Genes: ACID345_RS08950

3. prephytoene diphosphate:geranylgeranyl-diphosphate geranylgeranyltransferase (rxn05031_c0), EC 2.5.1.32
   Prephytoene diphosphate → PPi + H+ + Phytoene  (cytosol)
   Genes: ACID345_RS08950